Path2Models BMID000000141856: Cyanoamino acid metabolism
Organism: Brachypodium distachyon
15 reactions and 26 genes.
The model assigns no subsystems; reactions are grouped by the KEGG pathway of their KEGG reaction, so a group may be only a fragment of its pathway. Arrows are two-way because the pipeline did not curate directions.

1. 5,10-Methylenetetrahydrofolate:glycine hydroxymethyltransferase, EC 2.1.2.1
   (6R)-5,10-methylenetetrahydrofolate + H2O + glycine <-> L-serine + (6S)-5,6,7,8-tetrahydrofolate  (intracellular)
   Genes: LOC100825645 or LOC100825964 or LOC100839382 or LOC100843106 or LOC100824957

2. alpha-Aminopropiononitrile aminohydrolase, EC 3.5.5.1
   H(+) + 2 H2O + alpha-aminopropionitrile <-> NH4(+) + alanine  (intracellular)
   Genes: LOC100822856

3. gamma-Amino-gamma-cyanobutanoate aminohydrolase, EC 3.5.5.1
   2 H2O + gamma-Amino-gamma-cyanobutanoate <-> NH4(+) + glutamate(1-)  (intracellular)
   Genes: LOC100822856

4. 3-Cyano-L-alanine aminohydrolase, EC 3.5.5.4
   H(+) + 3-cyano-L-alaninate + 2 H2O <-> NH4(+) + L-aspartate(1-)  (intracellular)
   Genes: LOC100822856

5. L-aspartate:ammonia ligase (AMP-forming), EC 6.3.1.1, 6.3.5.4
   H(+) + diphosphate(3-) + AMP + L-asparagine zwitterion <-> NH4(+) + ATP + L-aspartate(1-)  (intracellular)
   Genes: LOC100830419 or LOC100830770 or LOC100839462

6. L-Asparagine amidohydrolase, EC 3.5.1.1, 3.5.1.38, 3.5.5.4
   NH4(+) + L-aspartate(1-) <-> L-asparagine zwitterion + H2O  (intracellular)
   Genes: LOC100830419 or LOC100830770 or LOC100839462

7. Formamide amidohydrolase, EC 3.5.1.49
   formamide + H2O <-> NH4(+) + formate  (intracellular)
   Genes: LOC100833888

8. (5-Glutamyl)-peptide:amino-acid 5-glutamyltransferase, EC 2.3.2.2
   H2O + gamma-Glutamyl-beta-cyanoalanine <-> H(+) + 3-cyano-L-alaninate + L-glutamate  (intracellular)
   Genes: LOC100821691 or LOC100844645

9. gamma-Glutamyl-beta-aminopropiononitrile amidohydrolase, EC 2.3.2.2
   H2O + gamma-glutamyl-beta-aminopropiononitrile <-> β-aminopropionitrile + L-glutamate  (intracellular)
   Genes: LOC100821691 or LOC100844645

10. RXN-5341.c, EC 3.2.1.21
   H2O + linamarin <-> beta-D-glucose + 2-hydroxy-2-methylpropanenitrile  (intracellular)
   Genes: LOC100821583 or LOC100822045 or LOC100822901 or LOC100822927 or LOC100824235 or LOC100825601 or LOC100830130 or LOC100838973 or LOC100839264 or LOC100839571 or LOC100840604 or LOC100844073 or LOC100846247

11. RXN-9674.c, EC 3.2.1.21
   beta-D-glucose + (2R)-2-hydroxy-2-methylbutanenitrile <-> lotaustralin + H2O  (intracellular)
   Genes: LOC100821583 or LOC100822045 or LOC100822901 or LOC100822927 or LOC100824235 or LOC100825601 or LOC100830130 or LOC100838973 or LOC100839264 or LOC100839571 or LOC100840604 or LOC100844073 or LOC100846247

12. RXN-9588.c, EC 3.2.1.-, 3.2.1.21
   H2O + dhurrin <-> beta-D-glucose + (S)-4-hydroxymandelonitrile  (intracellular)
   Genes: LOC100821583 or LOC100822045 or LOC100822901 or LOC100822927 or LOC100824235 or LOC100825601 or LOC100830130 or LOC100838973 or LOC100839264 or LOC100839571 or LOC100840604 or LOC100844073 or LOC100846247

13. amygdalin beta-glucosidase, EC 3.2.1.117, 3.2.1.21
   H2O + (R)-amygdalin <-> (R)-prunasin + D-glucopyranose  (intracellular)
   Genes: LOC100821583 or LOC100822045 or LOC100822901 or LOC100822927 or LOC100824235 or LOC100825601 or LOC100830130 or LOC100838973 or LOC100839264 or LOC100839571 or LOC100840604 or LOC100844073 or LOC100846247

14. (R)-Prunasin beta-D-glucohydrolase, EC 3.2.1.118, 3.2.1.21
   H2O + (R)-prunasin <-> mandelonitrile + D-glucopyranose  (intracellular)
   Genes: LOC100821583 or LOC100822045 or LOC100822901 or LOC100822927 or LOC100824235 or LOC100825601 or LOC100830130 or LOC100838973 or LOC100839264 or LOC100839571 or LOC100840604 or LOC100844073 or LOC100846247

15. Mandelonitrile benzaldehyde-lyase (cyanide-forming), EC 4.1.2.10, 4.1.2.47, 4.1.2.-
   mandelonitrile <-> hydrogen cyanide + benzaldehyde  (intracellular)
   Genes: LOC100822804